EMBL GEMs Nocardia mikamii NBRC 108933: Murein Biosynthesis
Organism: Nocardia mikamii NBRC 108933
11 reactions and 4 genes.
The model file names no subsystems; reactions are grouped by the subsystem or pathway that their identifiers have in BiGG, VMH, KEGG or MetaCyc, so a group may be only a fragment of its pathway.

1. Murein D,D-carboxypeptidase (murein5p3p) (periplasm), EC 3.4.16.4
   H2O + Two linked disacharide pentapeptide and tripeptide murein units (uncrosslinked, middle of chain) → D-Alanine + Two linked disacharide tetrapeptide and tripeptide murein units (uncrosslinked, middle of chain)  (periplasm)
   Genes: WP_084512258.1

2. Murein L,D-carboxypeptidase (murein4p3p) (periplasm), EC 3.4.17.13
   H2O + Two linked disacharide tetrapeptide and tripeptide murein units (uncrosslinked, middle of chain) → D-Alanine + Two linked disacharide tripeptide murein units (uncrosslinked, middle of chain)  (periplasm)

3. Murein polymerizing transglycosylase
   2 Undecaprenyl-diphospho-N-acetylmuramoyl-(N-acetylglucosamine)-L-ala-D-glu-meso-2,6-diaminopimeloyl-D-ala-D-ala [cytosol] → 2 H+ [cytosol] + 2 Undecaprenyl diphosphate [cytosol] + Two linked disacharide pentapeptide murein units (uncrosslinked, middle of chain) [periplasm]
   Genes: WP_062995022.1

4. Murein crosslinking transpeptidase 1A:(A2pm->D-ala) (periplasm)
   Two linked disacharide pentapeptide murein units (uncrosslinked, middle of chain) → D-Alanine + Two disacharide linked murein units, pentapeptide crosslinked tetrapeptide (A2pm->D-ala) (middle of chain)  (periplasm)
   Genes: WP_062994920.1 or WP_084513164.1

5. Murein D,D-carboxypeptidase (murein5px4p) (periplasm), EC 3.4.16.4
   H2O + Two disacharide linked murein units, pentapeptide crosslinked tetrapeptide (A2pm->D-ala) (middle of chain) → D-Alanine + Two disacharide linked murein units, tetrapeptide corsslinked tetrapeptide (A2pm->D-ala) (middle of chain)  (periplasm)
   Genes: WP_084512258.1

6. Murein crosslinking transpeptidase 1B:(A2pm->A2pm) (periplasm)
   Two linked disacharide pentapeptide murein units (uncrosslinked, middle of chain) → D-Alanyl-D-alanine + Two disacharide linked murein units, pentapeptide corsslinked tripeptide (A2pm->A2pm) (middle of chain)  (periplasm)
   Genes: WP_062994920.1 or WP_084513164.1

7. Murein D,D-carboxypeptidase (murein5p5p) (periplasm), EC 3.4.16.4
   H2O + Two linked disacharide pentapeptide murein units (uncrosslinked, middle of chain) → D-Alanine + Two linked disacharide pentapeptide and tetrapeptide murein units (uncrosslinked, middle of chain)  (periplasm)
   Genes: WP_084512258.1

8. Murein D,D-carboxypeptidase (murein5p4p) (periplasm), EC 3.4.16.4
   H2O + Two linked disacharide pentapeptide and tetrapeptide murein units (uncrosslinked, middle of chain) → D-Alanine + Two linked disacharide tetrapeptide murein units (uncrosslinked, middle of chain)  (periplasm)
   Genes: WP_084512258.1

9. Murein polymerizing transglycosylase 2 (three linked units)
   Undecaprenyl-diphospho-N-acetylmuramoyl-(N-acetylglucosamine)-L-ala-D-glu-meso-2,6-diaminopimeloyl-D-ala-D-ala [cytosol] + Two linked disacharide pentapeptide murein units (uncrosslinked, middle of chain) [periplasm] → H+ [cytosol] + Undecaprenyl diphosphate [cytosol] + Three linked disacharide pentapeptide murein units (uncrosslinked, middle of chain) [periplasm]

10. Murein crosslinking transpeptidase 1A:(A2pm->D-ala) (periplasm)
   Three linked disacharide pentapeptide murein units (uncrosslinked, middle of chain) → 2 D-Alanine + Three disacharide linked murein units (pentapeptide crosslinked tetrapeptide (A2pm->D-ala) tetrapeptide corsslinked tetrapeptide (A2pm->D-ala)) (middle of chain)  (periplasm)
   Genes: WP_062994920.1 or WP_084513164.1

11. Murein D,D-carboxypeptidase (murein5px4px4p) (periplasm), EC 3.4.16.4
   H2O + Three disacharide linked murein units (pentapeptide crosslinked tetrapeptide (A2pm->D-ala) tetrapeptide corsslinked tetrapeptide (A2pm->D-ala)) (middle of chain) → D-Alanine + Three disacharide linked murein units (tetrapeptide crosslinked tetrapeptide (A2pm->D-ala) & tetrapeptide corsslinked tetrapeptide (A2pm->D-ala)) (middle of chain)  (periplasm)
   Genes: WP_084512258.1

Genes: WP_062994920.1, WP_084513164.1, WP_084512258.1, WP_062995022.1